Organism: Hazenella coriacea. Proteins placed by automatic annotation (unreviewed entries).

Sub-pathway: UDP-alpha-D-glucuronate from UDP-alpha-D-glucose
Step 1 of 1: UDP-glucose 6-dehydrogenase (EC 1.1.1.22). Genes: EDD58_102477 (A0A4R3L9U4)
  UDP-alpha-D-glucose + 2 NAD(+) + H2O = UDP-alpha-D-glucuronate + 2 NADH + 3 H(+) [RHEA:23596]

Pathway: UDP-alpha-D-glucuronate biosynthesis (nucleotide-sugar biosynthesis) in Hazenella coriacea.
